Organism: Ferrimonas sediminicola. Proteins placed by automatic annotation (unreviewed entries).

Member: anhydro-N-acetylmuramic acid kinase (EC 2.7.1.170). Genes: anmK (FCL40_02870, A0A4U1BJX3)
  1,6-anhydro-N-acetyl-beta-muramate + ATP + H2O = N-acetyl-D-muramate 6-phosphate + ADP + H(+) [RHEA:24952]

Pathway: 1,6-anhydro-N-acetylmuramate degradation (amino-sugar metabolism) in Ferrimonas sediminicola.
